Propanoate degradation in Thiomicrorhabdus sediminis

Class: Organic acid metabolism. Proteins placed by automatic annotation (unreviewed entries).

Member: aconitate hydratase (EC 4.2.1.3); 2-methylisocitrate dehydratase (EC 4.2.1.99). Genes: acnB (FE785_06285, A0A4V1HHU7)
  citrate = D-threo-isocitrate [RHEA:10336]
  (2S,3R)-3-hydroxybutane-1,2,3-tricarboxylate = 2-methyl-cis-aconitate + H2O [RHEA:17941]
